Pathway: Biotin metabolism - Legionella micdadei
KEGG pathway tmc00780
Organism: Legionella micdadei (Prokaryotes > Bacteria > other Gammaproteobacteria > Legionella)
Projected from a reference pathway through KEGG orthologs, so not all of it need apply to this organism.
Class: Metabolism > Metabolism of cofactors and vitamins

Biotin (vitamin H or vitamin B7) is the essential cofactor of biotin-dependent carboxylases, such as pyruvate carboxylase and acetyl-CoA carboxylase. Mammals cannot synthesize biotin, while in bacteria, fungi, and plants it is synthesized from pimelate thioester through different pathways. In E. coli and many organisms, pimelate thioester is derived from malonyl-ACP. The pathway starts with the methylation to malonyl-ACP methyl ester, followed by the fatty acid chain elongation cycle to form pimeloyl-ACP methyl ester, which is then demethylated to form pimeloyl-ACP. Pimeloyl-ACP is converted to biotin through the final four steps in the biotin bicyclic ring assembly, which are conserved among biotin-producing organisms. In B. subtilis, biotin is derived from pimeloyl-ACP formed by oxidative cleavage of long-chain acyl-ACPs. Some bacteria synthesize biotin from pimeloyl-CoA derived from pimelate. Biotin is covalently attached to biotin-dependent carboxylase by biotin protein ligase, also known as holocarboxylase synthase in mammals, to form an active holocarboxylase. After degradation of the biotinylated carboxylase into biocytin, it is further degraded by biotinidase to release free biotin, which is recycled in holocarboxylase synthesis. Biotin is catabolized by beta-oxidation of the valeric acid side chain or oxidation of sulfur in the heterocyclic ring.

Pimeloyl-ACP biosynthesis, BioC-BioH pathway, malonyl-ACP => pimeloyl-ACP (module M00572, complete in this genome):
(1) Malonyl-[acyl-carrier protein] => Malonyl-[acp] methyl ester. S-Adenosyl-L-methionine + Malonyl-[acyl-carrier protein] <=> S-Adenosyl-L-homocysteine + Malonyl-[acp] methyl ester (R09543, EC 2.1.1.197). Catalysed by malonyl-CoA O-methyltransferase: LMI_2485.
(2) Malonyl-[acp] methyl ester => 3-Ketoglutaryl-[acp] methyl ester. Malonyl-[acp] methyl ester + Malonyl-[acyl-carrier protein] <=> 3-Ketoglutaryl-[acp] methyl ester + CO2 + Acyl-carrier protein (R10115, EC 2.3.1.179, 2.3.1.41). Catalysed by 3-oxoacyl-[acyl-carrier-protein] synthase I: LMI_0475; 3-oxoacyl-[acyl-carrier-protein] synthase II: fabF (LMI_0474), fabF (LMI_0672), fabF (LMI_1731), fabF (LMI_3007).
(3) 3-Ketoglutaryl-[acp] methyl ester => 3-Hydroxyglutaryl-[acp] methyl ester. 3-Ketoglutaryl-[acp] methyl ester + NADPH + H+ <=> 3-Hydroxyglutaryl-[acp] methyl ester + NADP+ (R10116, EC 1.1.1.100). Catalysed by 3-oxoacyl-[acyl-carrier protein] reductase: yjgI (LMI_1333), fabG (LMI_1733).
(4) 3-Hydroxyglutaryl-[acp] methyl ester => Enoylglutaryl-[acp] methyl ester. 3-Hydroxyglutaryl-[acp] methyl ester <=> Enoylglutaryl-[acp] methyl ester + H2O (R10117, EC 4.2.1.59). Catalysed by 3-hydroxyacyl-[acyl-carrier-protein] dehydratase: fabZ (LMI_0844).
(5) Enoylglutaryl-[acp] methyl ester => Glutaryl-[acp] methyl ester. Enoylglutaryl-[acp] methyl ester + NADPH + H+ <=> Glutaryl-[acp] methyl ester + NADP+ (R10118, EC 1.3.1.10). Catalysed by enoyl-[acyl-carrier protein] reductase I: fabI (LMI_2296), fabI (LMI_2619).
(6) Glutaryl-[acp] methyl ester => 3-Ketopimeloyl-[acp] methyl ester. Glutaryl-[acp] methyl ester + Malonyl-[acyl-carrier protein] <=> 3-Ketopimeloyl-[acp] methyl ester + CO2 + Acyl-carrier protein (R10119, EC 2.3.1.179, 2.3.1.41). Catalysed by 3-oxoacyl-[acyl-carrier-protein] synthase I: LMI_0475; 3-oxoacyl-[acyl-carrier-protein] synthase II: fabF.
(7) 3-Ketopimeloyl-[acp] methyl ester => 3-Hydroxypimeloyl-[acp] methyl ester. 3-Ketopimeloyl-[acp] methyl ester + NADPH + H+ <=> 3-Hydroxypimeloyl-[acp] methyl ester + NADP+ (R10120, EC 1.1.1.100). Catalysed by 3-oxoacyl-[acyl-carrier protein] reductase: yjgI, fabG.
(8) 3-Hydroxypimeloyl-[acp] methyl ester => Enoylpimeloyl-[acp] methyl ester. 3-Hydroxypimeloyl-[acp] methyl ester <=> Enoylpimeloyl-[acp] methyl ester + H2O (R10121, EC 4.2.1.59). Catalysed by 3-hydroxyacyl-[acyl-carrier-protein] dehydratase: fabZ.
(9) Enoylpimeloyl-[acp] methyl ester => Pimeloyl-[acyl-carrier protein] methyl ester. Enoylpimeloyl-[acp] methyl ester + NADPH + H+ <=> Pimeloyl-[acyl-carrier protein] methyl ester + NADP+ (R10122, EC 1.3.1.10). Catalysed by enoyl-[acyl-carrier protein] reductase I: fabI.
(10) Pimeloyl-[acyl-carrier protein] methyl ester => Pimeloyl-[acyl-carrier protein]. Pimeloyl-[acyl-carrier protein] methyl ester + H2O <=> Pimeloyl-[acyl-carrier protein] + Methanol (R09725, EC 3.1.1.85). Catalysed by pimeloyl-[acyl-carrier protein] methyl ester esterase: bioH (LMI_1597).

Biotin biosynthesis, pimeloyl-ACP/CoA => biotin (module M00123, complete in this genome):
(1) Pimeloyl-[acyl-carrier protein] => 8-Amino-7-oxononanoate. Pimeloyl-[acyl-carrier protein] + L-Alanine <=> 8-Amino-7-oxononanoate + Acyl-carrier protein + CO2 (R10124, EC 2.3.1.47). Catalysed by 8-amino-7-oxononanoate synthase: bioF (LMI_1596).
(2) New starting compound: Pimeloyl-CoA => 8-Amino-7-oxononanoate. Pimeloyl-CoA + L-Alanine <=> 8-Amino-7-oxononanoate + CoA + CO2 (R03210, EC 2.3.1.47). Catalysed by 8-amino-7-oxononanoate synthase: bioF.
(3) 8-Amino-7-oxononanoate => 7,8-Diaminononanoate. S-Adenosyl-L-methionine + 8-Amino-7-oxononanoate <=> S-Adenosyl-4-methylthio-2-oxobutanoate + 7,8-Diaminononanoate (R03231, EC 2.6.1.62). Catalysed by adenosylmethionine---8-amino-7-oxononanoate aminotransferase: bioA (LMI_1594).
(4) 7,8-Diaminononanoate => Dethiobiotin. ATP + 7,8-Diaminononanoate + CO2 <=> ADP + Orthophosphate + Dethiobiotin (R03182, EC 6.3.3.3). Catalysed by dethiobiotin synthetase: bioD (LMI_1598).
(5) Dethiobiotin => Biotin. Dethiobiotin + Sulfur donor + 2 S-Adenosyl-L-methionine + 2 e- + 2 H+ <=> Biotin + 2 L-Methionine + 2 5'-Deoxyadenosine (R01078, EC 2.8.1.6). Catalysed by biotin synthase: bioB (LMI_1595).

Further reactions:
- 8-Amino-7-(carboxyamino)nonanoate => Dethiobiotin. 8-Amino-7-(carboxyamino)nonanoate + ATP <=> Dethiobiotin + ADP + Orthophosphate (R12934, EC 6.3.3.3). Catalysed by dethiobiotin synthetase: bioD.
- Biotin => Biotinyl-5'-AMP. ATP + Biotin <=> Diphosphate + Biotinyl-5'-AMP (R01074, EC 6.3.4.15). Catalysed by BirA family transcriptional regulator, biotin operon repressor / biotin---[acetyl-CoA-carboxylase] ligase: LMI_2114.
- Biotinyl-5'-AMP => Holo-[carboxylase]. Biotinyl-5'-AMP + Apo-[carboxylase] <=> AMP + Holo-[carboxylase] (R05145, EC 6.3.4.15). Catalysed by BirA family transcriptional regulator, biotin operon repressor / biotin---[acetyl-CoA-carboxylase] ligase: LMI_2114.

Modules complete in this genome:
- Biotin biosynthesis, pimeloyl-ACP/CoA => biotin (M00123)
- Pimeloyl-ACP biosynthesis, BioC-BioH pathway, malonyl-ACP => pimeloyl-ACP (M00572)
